Thymidylate biosynthesis in Sporolactobacillus terrae DRG1

Genome GCF_004014985.1 (Bacilli); 3 of 7 orthologous groups present.

- NrdD, Anaerobic ribonucleoside-triphosphate reductase (COG1328; EC 1.1.98.6): C0679_RS13705 (WP_051578099.1, 620 aa), C0679_RS15065 (WP_128167249.1, 735 aa)
- ThyA, Thymidylate synthase (COG0207; EC 2.1.1.45): C0679_RS07390 (WP_128166682.1, 264 aa)
- Tmk, Thymidylate kinase (COG0125; EC 2.7.4.9): C0679_RS00225 (WP_028977047.1, 223 aa)
Not found in this genome: Dcd (COG0717), Dut (COG0756), Dut2 (COG4508), ThyX (COG1351)
